A KEGG organism pathway
Organism: Leishmania braziliensis (Eukaryotes > Protists > Euglenozoa > Kinetoplasts)
Projected from a reference pathway through KEGG orthologs, so not all of it need apply to this organism.

## Reaction sequence 1
1) Propanoyl-CoA => (S)-Methylmalonyl-CoA. ATP + Propanoyl-CoA + HCO3- <=> ADP + Orthophosphate + (S)-Methylmalonyl-CoA (R01859, EC 6.4.1.3). Catalysed by propionyl-CoA carboxylase alpha subunit: LBRM_01_0080; propionyl-CoA carboxylase beta subunit: LBRM_28_0510.
2) (S)-Methylmalonyl-CoA => (R)-Methylmalonyl-CoA. (R)-Methylmalonyl-CoA <=> (S)-Methylmalonyl-CoA (R02765, EC 5.1.99.1). Catalysed by methylmalonyl-CoA/ethylmalonyl-CoA epimerase: LBRM_26_0040.
3) (R)-Methylmalonyl-CoA <=> Succinyl-CoA (R00833, EC 5.4.99.2). Catalysed by methylmalonyl-CoA mutase: LBRM_27_0310.

## Reaction sequence 2 (genes listed for only part of it)
1) Acetyl-CoA + Oxaloacetate <=> Citrate. Citrate + CoA <=> Acetyl-CoA + H2O + Oxaloacetate (R00351, EC 2.3.3.1). Catalysed by citrate synthase: LBRM_18_0760, LBRM_18_0770.
2) Citrate <=> cis-Aconitate. Citrate <=> cis-Aconitate + H2O (R01325, EC 4.2.1.3). Catalysed by aconitate hydratase: LBRM_18_0570.
3) cis-Aconitate <=> Isocitrate. Isocitrate <=> cis-Aconitate + H2O (R01900, EC 4.2.1.3). Catalysed by aconitate hydratase: LBRM_18_0570.
4) Isocitrate => Glyoxylate. Reaction R00479. No gene is listed for this step.
5) Acetyl-CoA + Glyoxylate => (S)-Malate. Reaction R00472 or R00473 then R10612. No gene is listed for this step.
6) (S)-Malate <=> Oxaloacetate. (S)-Malate + NAD+ <=> Oxaloacetate + NADH + H+ (R00342, EC 1.1.1.37). Catalysed by malate dehydrogenase: cMDH (LBRM_28_3070); malate dehydrogenase: LBRM_19_1020, mMDH (LBRM_20_0010), LBRM_20_0020, LBRM_20_0030, LBRM_20_0040.

## Further reactions
- (2S)-Ethylmalonyl-CoA <=> (2R)-Ethylmalonyl-CoA (R09979, EC 5.1.99.1). Catalysed by methylmalonyl-CoA/ethylmalonyl-CoA epimerase: LBRM_26_0040.
- Glycine => L-Serine. 5,10-Methylenetetrahydrofolate + Glycine + H2O <=> Tetrahydrofolate + L-Serine (R00945, EC 2.1.2.1). Catalysed by glycine hydroxymethyltransferase: SHMT-S (LBRM_14_1490), SHMT-L (LBRM_28_2560).
- Glycine => Ammonia. Glycine + Tetrahydrofolate + NAD+ <=> 5,10-Methylenetetrahydrofolate + Ammonia + CO2 + NADH + H+ (R01221, EC 1.4.1.27). Catalysed by glycine cleavage system P protein (glycine dehydrogenase): LBRM_26_0050; dihydrolipoyl dehydrogenase: LBRM_31_0230, LBRM_31_2980, LBRM_31_2990, LBRM_32_3600; glycine cleavage system T protein (aminomethyltransferase): LBRM_35_4040; glycine cleavage system H protein: LBRM_34_4690.
- L-Glutamate => L-Glutamine. ATP + L-Glutamate + Ammonia <=> ADP + Orthophosphate + L-Glutamine (R00253, EC 6.3.1.2). Catalysed by glutamine synthetase: LBRM_06_0350.
- D-Glycerate <=> 2-Hydroxy-3-oxopropanoate. D-Glycerate + NAD+ <=> 2-Hydroxy-3-oxopropanoate + NADH + H+ (R01745, EC 1.1.1.60). Catalysed by 2-hydroxy-3-oxopropionate reductase: LBRM_30_0180.
- D-Glycerate <=> 2-Hydroxy-3-oxopropanoate. D-Glycerate + NADP+ <=> 2-Hydroxy-3-oxopropanoate + NADPH + H+ (R01747, EC 1.1.1.60). Catalysed by 2-hydroxy-3-oxopropionate reductase: LBRM_30_0180.
- Acetate => Acetyl-CoA. ATP + Acetate + CoA <=> AMP + Diphosphate + Acetyl-CoA (R00235, EC 6.2.1.1). Catalysed by acetyl-CoA synthetase: LBRM_23_0580, LBRM_23_0800.

Name of this pathway: Glyoxylate and dicarboxylate metabolism - Leishmania braziliensis
KEGG pathway lbz00630
Class: Metabolism > Carbohydrate metabolism

## Modules complete in this genome
- Propanoyl-CoA metabolism, propanoyl-CoA => succinyl-CoA (M00741)
- Glycine cleavage system (M00621)
